MapMan bin: Protein translocation > nucleus > nucleocytoplasmic transport > nuclear pore complex (NPC) > inner ring > scaffold nucleoporin (CPR5)
Species: Olea europaea
Database: MapMan bin assignment (PLAZA 5.0)
Identifier: 23.5.1.1.2.4
Parent bin: Protein translocation > nucleus > nucleocytoplasmic transport > nuclear pore complex (NPC) > inner ring

Genes assigned to this bin (1):
- Oeu056486.1
